Pathway: Tyrosine metabolism - Cupriavidus oxalaticus
KEGG pathway cox00350
Organism: Cupriavidus oxalaticus (Prokaryotes > Bacteria > Betaproteobacteria > Cupriavidus)
Derived from the reference map by orthology, which does not show that the pathway is active here.
Class: Metabolism > Amino acid metabolism

Tyrosine degradation, tyrosine => homogentisate (module M00044, complete in this genome)
1) L-Tyrosine <=> 3-(4-Hydroxyphenyl)pyruvate. L-Tyrosine + 2-Oxoglutarate <=> 3-(4-Hydroxyphenyl)pyruvate + L-Glutamate (R00734, EC 2.6.1.1, 2.6.1.57, 2.6.1.9). Catalysed by aspartate aminotransferase: E0W60_35225; histidinol-phosphate aminotransferase: E0W60_26235, E0W60_14465; aromatic-amino-acid transaminase: E0W60_16005, E0W60_10325.
2) 3-(4-Hydroxyphenyl)pyruvate => Homogentisate. 3-(4-Hydroxyphenyl)pyruvate + Oxygen <=> Homogentisate + CO2 (R02521, EC 1.13.11.27). Catalysed by 4-hydroxyphenylpyruvate dioxygenase: E0W60_02885, hppD (E0W60_10335).
3) Homogentisate => 4-Maleylacetoacetate. Homogentisate + Oxygen <=> 4-Maleylacetoacetate (R02519, EC 1.13.11.5). Catalysed by homogentisate 1,2-dioxygenase: E0W60_02285.
4) 4-Maleylacetoacetate <=> 4-Fumarylacetoacetate (R03181, EC 5.2.1.2). Catalysed by maleylacetoacetate isomerase: maiA (E0W60_12380), maiA (E0W60_09675).
5) 4-Fumarylacetoacetate => Acetoacetate + Fumarate. Acetoacetate + Fumarate <=> 4-Fumarylacetoacetate + H2O (R01364, EC 3.7.1.2). Catalysed by fumarylacetoacetase: fahA (E0W60_02280); fumarylacetoacetate (FAA) hydrolase: E0W60_11315.

Further reactions
  5-Carboxymethyl-2-hydroxymuconate <=> 5-Carboxy-2-oxohept-3-enedioate (R04379, EC 5.3.3.10). Catalysed by 5-carboxymethyl-2-hydroxymuconate isomerase: E0W60_00390.
  Tyramine => 4-Hydroxyphenylacetaldehyde. Tyramine + H2O + Oxygen <=> 4-Hydroxyphenylacetaldehyde + Ammonia + Hydrogen peroxide (R02382, EC 1.4.3.4). Catalysed by monoamine oxidase: E0W60_30680, E0W60_30750.
  2,5-Dihydroxybenzoate => Maleylpyruvate. 2,5-Dihydroxybenzoate + Oxygen <=> Maleylpyruvate (R02656, EC 1.13.11.4). Catalysed by gentisate 1,2-dioxygenase: gtdA (E0W60_09665), gtdA (E0W60_03820).
  3-Fumarylpyruvate => Pyruvate + Fumarate. 3-Fumarylpyruvate + H2O <=> Fumarate + Pyruvate (R01085, EC 3.7.1.20). Catalysed by fumarylpyruvate hydrolase: E0W60_09670, E0W60_28295, E0W60_03830, E0W60_12375.
  4-Hydroxyphenylacetate => 3,4-Dihydroxyphenylacetate. 4-Hydroxyphenylacetate + Oxygen + NADH + H+ <=> 3,4-Dihydroxyphenylacetate + NAD+ + H2O (R02698, EC 1.14.14.9). Catalysed by 4-hydroxyphenylacetate 3-monooxygenase: E0W60_08660, E0W60_22670.
  2,4-Dihydroxyhept-2-enedioate => Succinate semialdehyde. Succinate semialdehyde + Pyruvate <=> 2,4-Dihydroxyhept-2-enedioate (R01647, EC 4.1.2.52). Catalysed by 4-hydroxy-2-oxoheptanedioate aldolase: E0W60_09105, hpaI (E0W60_10800).
  Succinate semialdehyde => Succinate. Succinate semialdehyde + NAD+ + H2O <=> Succinate + NADH + H+ (R00713, EC 1.2.1.16). Catalysed by succinate-semialdehyde dehydrogenase / glutarate-semialdehyde dehydrogenase: gabD (E0W60_09740), E0W60_30085, E0W60_33380, E0W60_04085, E0W60_10795, E0W60_32045, E0W60_31725, gabD (E0W60_01785), gabD (E0W60_31755).
  Succinate semialdehyde => Succinate. Succinate semialdehyde + NADP+ + H2O <=> Succinate + NADPH + H+ (R00714, EC 1.2.1.16, 1.2.1.79). Catalysed by succinate-semialdehyde dehydrogenase / glutarate-semialdehyde dehydrogenase: gabD, E0W60_30085, E0W60_33380, E0W60_04085, E0W60_10795, E0W60_32045, E0W60_31725.
  Dopamine => 3,4-Dihydroxyphenylacetaldehyde. Dopamine + H2O + Oxygen <=> 3,4-Dihydroxyphenylacetaldehyde + Ammonia + Hydrogen peroxide (R04300, EC 1.4.3.4). Catalysed by monoamine oxidase: E0W60_30680, E0W60_30750.
  3-Methoxytyramine => 3-Methoxy-4-hydroxyphenylacetaldehyde. 3-Methoxytyramine + H2O + Oxygen <=> 3-Methoxy-4-hydroxyphenylacetaldehyde + Hydrogen peroxide + Ammonia (R04890, EC 1.4.3.4). Catalysed by monoamine oxidase: E0W60_30680, E0W60_30750.
  L-Noradrenaline => 3,4-Dihydroxymandelaldehyde. L-Noradrenaline + H2O + Oxygen <=> 3,4-Dihydroxymandelaldehyde + Ammonia + Hydrogen peroxide (R02532, EC 1.4.3.4). Catalysed by monoamine oxidase: E0W60_30680, E0W60_30750.
  L-Normetanephrine => 3-Methoxy-4-hydroxyphenylglycolaldehyde. L-Normetanephrine + H2O + Oxygen <=> 3-Methoxy-4-hydroxyphenylglycolaldehyde + Ammonia + Hydrogen peroxide (R04893, EC 1.4.3.4). Catalysed by monoamine oxidase: E0W60_30680, E0W60_30750.
  L-Adrenaline => 3,4-Dihydroxymandelaldehyde. L-Adrenaline + H2O + Oxygen <=> 3,4-Dihydroxymandelaldehyde + Methylamine + Hydrogen peroxide (R02919, EC 1.4.3.4). Catalysed by monoamine oxidase: E0W60_30680, E0W60_30750.
  L-Metanephrine => 3-Methoxy-4-hydroxyphenylglycolaldehyde. L-Metanephrine + H2O + Oxygen <=> 3-Methoxy-4-hydroxyphenylglycolaldehyde + Hydrogen peroxide + Methylamine (R04894, EC 1.4.3.4). Catalysed by monoamine oxidase: E0W60_30680, E0W60_30750.
  3-Hydroxyphenylacetate => 3,4-Dihydroxyphenylacetate. 3-Hydroxyphenylacetate + Oxygen + NADH + H+ <=> 3,4-Dihydroxyphenylacetate + NAD+ + H2O (R03299, EC 1.14.14.9). Catalysed by 4-hydroxyphenylacetate 3-monooxygenase: E0W60_08660, E0W60_22670.
  (R)-3-(4-Hydroxyphenyl)lactate <=> 3-(4-Hydroxyphenyl)pyruvate. (R)-3-(4-Hydroxyphenyl)lactate + NAD+ <=> 3-(4-Hydroxyphenyl)pyruvate + NADH + H+ (R03337, EC 1.1.1.237). Catalysed by hydroxycarboxylate dehydrogenase B: E0W60_18040.
  (R)-3-(4-Hydroxyphenyl)lactate <=> 3-(4-Hydroxyphenyl)pyruvate. (R)-3-(4-Hydroxyphenyl)lactate + NADP+ <=> 3-(4-Hydroxyphenyl)pyruvate + NADPH + H+ (R03339, EC 1.1.1.237). Catalysed by hydroxycarboxylate dehydrogenase B: E0W60_18040.
  3,4-Dihydroxyphenylethyleneglycol <=> 3,4-Dihydroxymandelaldehyde. 3,4-Dihydroxyphenylethyleneglycol + NAD+ <=> 3,4-Dihydroxymandelaldehyde + NADH + H+ (R04880, EC 1.1.1.1). Catalysed by S-(hydroxymethyl)glutathione dehydrogenase / alcohol dehydrogenase: E0W60_00200, E0W60_05615; alcohol dehydrogenase, propanol-preferring: adhP (E0W60_03460), E0W60_10200.

Modules complete in this genome
  Tyrosine degradation, tyrosine => homogentisate (M00044)
